L-valine biosynthesis in Mycobacterium talmoniae

Class: Amino-acid biosynthesis. Proteins placed by automatic annotation (unreviewed entries).

Sub-pathway: L-valine from pyruvate
Step 1 of 4: acetolactate synthase (EC 2.2.1.6). Genes: BKN37_26515 (A0A1S1MLQ6), BKN37_20165 (A0A1S1N9X5), BKN37_17695 (A0A1S1NGB7), BKN37_02835 (A0A1S1NN01), BKN37_04610 (A0A1S1NNK5), BKN37_04605 (A0A1S1NNK7), BKN37_03180 (A0A1S1NPD1)
  2 pyruvate + H(+) = (2S)-2-acetolactate + CO2 [RHEA:25249]
Step 2 of 4: ketol-acid reductoisomerase (NADP(+)) (EC 1.1.1.86); ketol-acid reductoisomerase [NAD(P)(+)] (EC 1.1.1.383). Genes: ilvC (BKN37_04600, A0A1S1NRV5)
  (2R)-2,3-dihydroxy-3-methylbutanoate + NADP(+) = (2S)-2-acetolactate + NADPH + H(+) [RHEA:22068]
  (2R,3R)-2,3-dihydroxy-3-methylpentanoate + NADP(+) = (S)-2-ethyl-2-hydroxy-3-oxobutanoate + NADPH + H(+) [RHEA:13493]
Step 3 of 4: dihydroxy-acid dehydratase (EC 4.2.1.9). Genes: ilvD (BKN37_03895, A0A1S1NQU5)
  (2R)-2,3-dihydroxy-3-methylbutanoate = 3-methyl-2-oxobutanoate + H2O [RHEA:24809]
  (2R,3R)-2,3-dihydroxy-3-methylpentanoate = (S)-3-methyl-2-oxopentanoate + H2O [RHEA:27694]
Step 4 of 4: branched-chain-amino-acid transaminase (EC 2.6.1.42). Genes: BKN37_25175 (A0A1S1N2B9)
  L-leucine + 2-oxoglutarate = 4-methyl-2-oxopentanoate + L-glutamate [RHEA:18321]
  L-valine + 2-oxoglutarate = 3-methyl-2-oxobutanoate + L-glutamate [RHEA:24813]
  L-isoleucine + 2-oxoglutarate = (S)-3-methyl-2-oxopentanoate + L-glutamate [RHEA:24801]
